# External stimuli response > gravity > sensing and signalling > transcription factor (SHR)

Organism: Lonicera japonica
Source: MapMan bin assignment (PLAZA 5.0)

Genes assigned to this bin (4):
- Lj7P98T4
- Lj3C51T2
- Lj4P163T26
- Lj3C55T7

Identifier: 26.3.1.4
Parent bin: External stimuli response > gravity > sensing and signalling
